Organism: Homo sapiens
Evidence: text mining, prediction, high-throughput screens or automatic expansion of pathway diagrams; not curated as such by hand

Text-mined or predicted regulation:
- Transcription factors without a cited paper, each regulates transcription of [this gene product]: CTCF [PAZAR, DoRothEA confidence D]

Intercellular roles and location: cell surface, ecm, extracellular, plasma membrane, secreted

Target: IGHV3-64
Identifier: A0A075B6Q5
Protein name: Immunoglobulin heavy variable 3-64